# Purine metabolism - Flavobacterium columnare
KEGG pathway fco00230
Organism: Flavobacterium columnare (Prokaryotes > Bacteria > Bacteroidota > Flavobacterium)
Projected from a reference pathway through KEGG orthologs, so not all of it need apply to this organism.
Class: Metabolism > Nucleotide metabolism

[De novo purine biosynthesis, PRPP + glutamine => IMP (module M00048, complete in this genome)]
Step 1: 5-Phospho-alpha-D-ribose 1-diphosphate + L-Glutamine => 5-Phosphoribosylamine. 5-Phosphoribosylamine + Diphosphate + L-Glutamate <=> L-Glutamine + 5-Phospho-alpha-D-ribose 1-diphosphate + H2O (R01072, EC 2.4.2.14). Catalysed by amidophosphoribosyltransferase: FCOL_13080.
Step 2: 5-Phosphoribosylamine => 5'-Phosphoribosylglycinamide. ATP + 5-Phosphoribosylamine + Glycine <=> ADP + Orthophosphate + 5'-Phosphoribosylglycinamide (R04144, EC 6.3.4.13). Catalysed by phosphoribosylamine---glycine ligase: FCOL_08225.
Step 3: 5'-Phosphoribosylglycinamide => 5'-Phosphoribosyl-N-formylglycinamide. 10-Formyltetrahydrofolate + 5'-Phosphoribosylglycinamide <=> Tetrahydrofolate + 5'-Phosphoribosyl-N-formylglycinamide (R04325, EC 2.1.2.2). Catalysed by phosphoribosylglycinamide formyltransferase 1: FCOL_13190.
Step 4: 5'-Phosphoribosyl-N-formylglycinamide => 2-(Formamido)-N1-(5'-phosphoribosyl)acetamidine. ATP + 5'-Phosphoribosyl-N-formylglycinamide + L-Glutamine + H2O <=> ADP + Orthophosphate + 2-(Formamido)-N1-(5'-phosphoribosyl)acetamidine + L-Glutamate (R04463, EC 6.3.5.3). Catalysed by phosphoribosylformylglycinamidine synthase: FCOL_06550.
Step 5: 2-(Formamido)-N1-(5'-phosphoribosyl)acetamidine => Aminoimidazole ribotide. ATP + 2-(Formamido)-N1-(5'-phosphoribosyl)acetamidine <=> ADP + Orthophosphate + Aminoimidazole ribotide (R04208, EC 6.3.3.1). Catalysed by phosphoribosylformylglycinamidine cyclo-ligase: FCOL_00490.
Step 6: Aminoimidazole ribotide => 5-Carboxyamino-1-(5-phospho-D-ribosyl)imidazole. ATP + Aminoimidazole ribotide + HCO3- <=> ADP + Orthophosphate + 5-Carboxyamino-1-(5-phospho-D-ribosyl)imidazole (R07404, EC 6.3.4.18). Catalysed by 5-(carboxyamino)imidazole ribonucleotide synthase: FCOL_11305.
Step 7: 5-Carboxyamino-1-(5-phospho-D-ribosyl)imidazole <=> 1-(5-Phospho-D-ribosyl)-5-amino-4-imidazolecarboxylate (R07405, EC 5.4.99.18). Catalysed by 5-(carboxyamino)imidazole ribonucleotide mutase: FCOL_11320.
Step 8: 1-(5-Phospho-D-ribosyl)-5-amino-4-imidazolecarboxylate <=> 1-(5'-Phosphoribosyl)-5-amino-4-(N-succinocarboxamide)-imidazole. ATP + 1-(5-Phospho-D-ribosyl)-5-amino-4-imidazolecarboxylate + L-Aspartate <=> ADP + Orthophosphate + 1-(5'-Phosphoribosyl)-5-amino-4-(N-succinocarboxamide)-imidazole (R04591, EC 6.3.2.6). Catalysed by phosphoribosylaminoimidazole-succinocarboxamide synthase: FCOL_11405, FCOL_07775.
Step 9: 1-(5'-Phosphoribosyl)-5-amino-4-(N-succinocarboxamide)-imidazole <=> 1-(5'-Phosphoribosyl)-5-amino-4-imidazolecarboxamide. 1-(5'-Phosphoribosyl)-5-amino-4-(N-succinocarboxamide)-imidazole <=> Fumarate + 1-(5'-Phosphoribosyl)-5-amino-4-imidazolecarboxamide (R04559, EC 4.3.2.2). Catalysed by adenylosuccinate lyase: FCOL_00830.
Step 10: 1-(5'-Phosphoribosyl)-5-amino-4-imidazolecarboxamide => 1-(5'-Phosphoribosyl)-5-formamido-4-imidazolecarboxamide. 10-Formyltetrahydrofolate + 1-(5'-Phosphoribosyl)-5-amino-4-imidazolecarboxamide <=> Tetrahydrofolate + 1-(5'-Phosphoribosyl)-5-formamido-4-imidazolecarboxamide (R04560, EC 2.1.2.3). Catalysed by phosphoribosylaminoimidazolecarboxamide formyltransferase / IMP cyclohydrolase: purH (FCOL_04150).
Step 11: 1-(5'-Phosphoribosyl)-5-formamido-4-imidazolecarboxamide <=> IMP. IMP + H2O <=> 1-(5'-Phosphoribosyl)-5-formamido-4-imidazolecarboxamide (R01127, EC 3.5.4.10). Catalysed by phosphoribosylaminoimidazolecarboxamide formyltransferase / IMP cyclohydrolase: purH.

[Guanine ribonucleotide biosynthesis, IMP => GDP,GTP (module M00050, complete in this genome)]
Step 1: IMP => Xanthosine 5'-phosphate. IMP + NAD+ + H2O <=> Xanthosine 5'-phosphate + NADH + H+ (R01130, EC 1.1.1.205). Catalysed by IMP dehydrogenase: FCOL_01905.
Step 2: Xanthosine 5'-phosphate => GMP. ATP + Xanthosine 5'-phosphate + Ammonia <=> AMP + Diphosphate + GMP (R01230, EC 6.3.5.2). Catalysed by GMP synthase (glutamine-hydrolysing): guaA (FCOL_02950). Alternatively: ATP + Xanthosine 5'-phosphate + L-Glutamine + H2O <=> AMP + Diphosphate + GMP + L-Glutamate (R01231, EC 6.3.5.2). Catalysed by GMP synthase (glutamine-hydrolysing): guaA.
Step 3: GMP <=> GDP. ATP + GMP <=> ADP + GDP (R00332, EC 2.7.4.8). Catalysed by guanylate kinase: gmk (FCOL_12915).
Step 4: GDP <=> GTP. ATP + GDP <=> ADP + GTP (R00330, EC 2.7.4.6). Catalysed by nucleoside-diphosphate kinase: FCOL_07320.

[Adenine ribonucleotide biosynthesis, IMP => ADP,ATP (module M00049, complete in this genome)]
Step 1: IMP => N6-(1,2-Dicarboxyethyl)-AMP. GTP + IMP + L-Aspartate <=> GDP + Orthophosphate + N6-(1,2-Dicarboxyethyl)-AMP (R01135, EC 6.3.4.4). Catalysed by adenylosuccinate synthase: FCOL_03885.
Step 2: N6-(1,2-Dicarboxyethyl)-AMP => AMP. N6-(1,2-Dicarboxyethyl)-AMP <=> Fumarate + AMP (R01083, EC 4.3.2.2). Catalysed by adenylosuccinate lyase: FCOL_00830.
Step 3: AMP <=> ADP. ATP + AMP <=> 2 ADP (R00127, EC 2.7.4.3). Catalysed by adenylate kinase: FCOL_11295.
Step 4: ADP <=> ATP. ATP + NDP <=> ADP + Nucleoside triphosphate (R00331, EC 2.7.4.6). Catalysed by nucleoside-diphosphate kinase: FCOL_07320.

[Deoxyribonucleotide biosynthesis, ADP/GDP/CDP/UDP => dATP/dGTP/dCTP/dUTP (module M00053, complete in this genome)]
Step 1: ADP => dADP. dADP + Thioredoxin disulfide + H2O <=> Thioredoxin + ADP (R02017, EC 1.17.4.1). Catalysed by ribonucleoside-diphosphate reductase alpha chain: FCOL_10245; ribonucleoside-diphosphate reductase beta chain: FCOL_10250.
Step 2: dADP <=> dATP. ATP + dADP <=> ADP + dATP (R01137, EC 2.7.4.6). Catalysed by nucleoside-diphosphate kinase: FCOL_07320.
Step 3: New starting compound: GDP => dGDP. dGDP + Thioredoxin disulfide + H2O <=> GDP + Thioredoxin (R02019, EC 1.17.4.1). Catalysed by ribonucleoside-diphosphate reductase alpha chain: FCOL_10245; ribonucleoside-diphosphate reductase beta chain: FCOL_10250.
Step 4: dGDP <=> dGTP. ATP + dGDP <=> ADP + dGTP (R01857, EC 2.7.4.6). Catalysed by nucleoside-diphosphate kinase: FCOL_07320.
Step 5: New starting compound: CDP => dCDP. dCDP + Thioredoxin disulfide + H2O <=> Thioredoxin + CDP (R02024, EC 1.17.4.1). Catalysed by ribonucleoside-diphosphate reductase alpha chain: FCOL_10245; ribonucleoside-diphosphate reductase beta chain: FCOL_10250.
Step 6: dCDP => dCTP. ATP + dCDP <=> ADP + dCTP (R02326, EC 2.7.4.6). Catalysed by nucleoside-diphosphate kinase: FCOL_07320.
Step 7: New starting compound: UDP => dUDP. dUDP + Thioredoxin disulfide + H2O <=> Thioredoxin + UDP (R02018, EC 1.17.4.1). Catalysed by ribonucleoside-diphosphate reductase alpha chain: FCOL_10245; ribonucleoside-diphosphate reductase beta chain: FCOL_10250.
Step 8: dUDP => dUTP. ATP + dUDP <=> ADP + dUTP (R02331, EC 2.7.4.6). Catalysed by nucleoside-diphosphate kinase: FCOL_07320.

[Guanine ribonucleotide degradation, GMP => Urate (module M00959, partly present)]
Step 1: GMP => Guanosine. GMP + H2O <=> Guanosine + Orthophosphate (R01227, EC 3.1.3.5). Catalysed by 5'-nucleotidase: FCOL_07120; 5'/3'-nucleotidase: surE (FCOL_04255).
Step 2: Guanosine <=> Guanine. Guanosine + Orthophosphate <=> Guanine + alpha-D-Ribose 1-phosphate (R02147, EC 2.4.2.1). Catalysed by purine-nucleoside phosphorylase: FCOL_01090.
Step 3: Guanine => Xanthine. Reaction R01676. No gene is listed for this step.
Step 4: Xanthine => Urate. Reaction R02103 or R02107. No gene is listed for this step.

[Further reactions]
  IMP => Inosine. IMP + H2O <=> Inosine + Orthophosphate (R01126, EC 3.1.3.5). Catalysed by 5'-nucleotidase: FCOL_07120; 5'/3'-nucleotidase: surE.
  AMP => Adenosine. AMP + H2O <=> Adenosine + Orthophosphate (R00183, EC 3.1.3.5). Catalysed by 5'-nucleotidase: FCOL_07120; 5'/3'-nucleotidase: surE.
  Inosine <=> Hypoxanthine. Inosine + Orthophosphate <=> Hypoxanthine + alpha-D-Ribose 1-phosphate (R01863, EC 2.4.2.1). Catalysed by purine-nucleoside phosphorylase: FCOL_01090.
  D-Ribose 5-phosphate => 5-Phospho-alpha-D-ribose 1-diphosphate. ATP + D-Ribose 5-phosphate <=> AMP + 5-Phospho-alpha-D-ribose 1-diphosphate (R01049, EC 2.7.6.1). Catalysed by ribose-phosphate pyrophosphokinase: FCOL_10045, FCOL_12980.
  1-(5'-Phosphoribosyl)-5-amino-4-imidazolecarboxamide <=> 5-Amino-4-imidazolecarboxyamide. 1-(5'-Phosphoribosyl)-5-amino-4-imidazolecarboxamide + Diphosphate <=> 5-Amino-4-imidazolecarboxyamide + 5-Phospho-alpha-D-ribose 1-diphosphate (R04378, EC 2.4.2.7). Catalysed by adenine phosphoribosyltransferase: FCOL_00930.
  Hypoxanthine => IMP. IMP + Diphosphate <=> Hypoxanthine + 5-Phospho-alpha-D-ribose 1-diphosphate (R01132, EC 2.4.2.8). Catalysed by hypoxanthine phosphoribosyltransferase: FCOL_11300.
  Adenine <=> Deoxyadenosine. Deoxyadenosine + Orthophosphate <=> Adenine + 2-Deoxy-D-ribose 1-phosphate (R02557, EC 2.4.2.1). Catalysed by purine-nucleoside phosphorylase: FCOL_01090.
  Deoxyadenosine => dAMP. ATP + Deoxyadenosine <=> ADP + dAMP (R02089, EC 2.7.1.76). Catalysed by deoxyadenosine/deoxycytidine kinase: FCOL_04065.
  dAMP <=> dADP. ATP + dAMP <=> ADP + dADP (R01547, EC 2.7.4.3). Catalysed by adenylate kinase: FCOL_11295.
  dAMP <=> Deoxyadenosine. dAMP + H2O <=> Deoxyadenosine + Orthophosphate (R02088, EC 3.1.3.5). Catalysed by 5'-nucleotidase: FCOL_07120; 5'/3'-nucleotidase: surE.
  Deoxyinosine <=> Hypoxanthine. Deoxyinosine + Orthophosphate <=> Hypoxanthine + 2-Deoxy-D-ribose 1-phosphate (R02748, EC 2.4.2.1). Catalysed by purine-nucleoside phosphorylase: FCOL_01090.
  AMP <=> Adenine. AMP + Diphosphate <=> Adenine + 5-Phospho-alpha-D-ribose 1-diphosphate (R00190, EC 2.4.2.7). Catalysed by adenine phosphoribosyltransferase: FCOL_00930.
  Adenosine <=> Adenine. Adenosine + Orthophosphate <=> Adenine + alpha-D-Ribose 1-phosphate (R01561, EC 2.4.2.1). Catalysed by purine-nucleoside phosphorylase: FCOL_01090.
  Xanthine => Xanthosine 5'-phosphate. Xanthosine 5'-phosphate + Diphosphate <=> Xanthine + 5-Phospho-alpha-D-ribose 1-diphosphate (R02142, EC 2.4.2.8). Catalysed by hypoxanthine phosphoribosyltransferase: FCOL_11300.
  Xanthosine 5'-phosphate => Xanthosine. Xanthosine 5'-phosphate + H2O <=> Xanthosine + Orthophosphate (R02719, EC 3.1.3.5). Catalysed by 5'-nucleotidase: FCOL_07120; 5'/3'-nucleotidase: surE.
  Xanthosine <=> Xanthine. Xanthosine + Orthophosphate <=> Xanthine + alpha-D-Ribose 1-phosphate (R02297, EC 2.4.2.1). Catalysed by purine-nucleoside phosphorylase: FCOL_01090.
  ATP => 3',5'-Cyclic AMP. ATP <=> 3',5'-Cyclic AMP + Diphosphate (R00089, EC 4.6.1.1). Catalysed by adenylate cyclase: FCOL_13340.
  Guanine => GMP. GMP + Diphosphate <=> Guanine + 5-Phospho-alpha-D-ribose 1-diphosphate (R01229, EC 2.4.2.8). Catalysed by hypoxanthine phosphoribosyltransferase: FCOL_11300.
  dGTP => dGMP. dGTP + H2O <=> dGMP + Diphosphate (R01855, EC 3.6.1.-). Catalysed by XTP/dITP diphosphohydrolase: FCOL_06030.
  dGMP <=> Deoxyguanosine. dGMP + H2O <=> Deoxyguanosine + Orthophosphate (R01968, EC 3.1.3.5). Catalysed by 5'-nucleotidase: FCOL_07120; 5'/3'-nucleotidase: surE.
  dGMP <=> dGDP. ATP + dGMP <=> ADP + dGDP (R02090, EC 2.7.4.8). Catalysed by guanylate kinase: gmk.
  N6-Succino-2-amino-2'-deoxyadenylate => dZMP. N6-Succino-2-amino-2'-deoxyadenylate <=> dZMP + Fumarate (R12851, EC 4.3.2.2). Catalysed by adenylosuccinate lyase: FCOL_00830.
  dZMP => dZDP. dZMP + ATP <=> dZDP + ADP (R12852, EC 2.7.4.8). Catalysed by guanylate kinase: gmk.
  dZDP => dZTP. dZDP + ATP <=> dZTP + ADP (R12853, EC 2.7.4.6). Catalysed by nucleoside-diphosphate kinase: FCOL_07320.
  Deoxyguanosine <=> Guanine. Deoxyguanosine + Orthophosphate <=> Guanine + 2-Deoxy-D-ribose 1-phosphate (R01969, EC 2.4.2.1). Catalysed by purine-nucleoside phosphorylase: FCOL_01090.
  dGTP => Deoxyguanosine. dGTP + H2O <=> Deoxyguanosine + Triphosphate (R01856, EC 3.1.5.1). Catalysed by dGTPase: FCOL_10230.
  GTP => Guanosine 3'-diphosphate 5'-triphosphate. ATP + GTP <=> AMP + Guanosine 3'-diphosphate 5'-triphosphate (R00429, EC 2.7.6.5). Catalysed by GTP diphosphokinase / guanosine-3',5'-bis(diphosphate) 3'-diphosphatase: FCOL_01460.
  Guanosine 3'-diphosphate 5'-triphosphate <=> Guanosine 3',5'-bis(diphosphate). Guanosine 3'-diphosphate 5'-triphosphate + H2O <=> Guanosine 3',5'-bis(diphosphate) + Orthophosphate (R03409, EC 3.6.1.11, 3.6.1.40). Catalysed by exopolyphosphatase / guanosine-5'-triphosphate,3'-diphosphate pyrophosphatase: FCOL_02335.
  Guanosine 3',5'-bis(diphosphate) <=> GDP. Guanosine 3',5'-bis(diphosphate) + H2O <=> GDP + Diphosphate (R00336, EC 3.1.7.2). Catalysed by GTP diphosphokinase / guanosine-3',5'-bis(diphosphate) 3'-diphosphatase: FCOL_01460.
  GTP => 3',5'-Cyclic GMP. GTP <=> 3',5'-Cyclic GMP + Diphosphate (R00434, EC 4.6.1.1). Catalysed by adenylate cyclase: FCOL_13340.
  IDP <=> ITP. ATP + IDP <=> ADP + ITP (R00722, EC 2.7.4.6). Catalysed by nucleoside-diphosphate kinase: FCOL_07320.
  ITP => IMP. ITP + H2O <=> IMP + Diphosphate (R00720, EC 3.6.1.66). Catalysed by XTP/dITP diphosphohydrolase: FCOL_06030.
  alpha-D-Ribose 1-phosphate <=> D-Ribose 5-phosphate (R01057, EC 5.4.2.2). Catalysed by phosphoglucomutase: FCOL_04925.
  XTP => Xanthosine 5'-phosphate. XTP + H2O <=> Xanthosine 5'-phosphate + Diphosphate (R02720, EC 3.6.1.66). Catalysed by XTP/dITP diphosphohydrolase: FCOL_06030.
  dIDP <=> dITP. ATP + dIDP <=> ADP + dITP (R03530, EC 2.7.4.6). Catalysed by nucleoside-diphosphate kinase: FCOL_07320.
  dITP => 2'-Deoxyinosine 5'-phosphate. dITP + H2O <=> 2'-Deoxyinosine 5'-phosphate + Diphosphate (R03531, EC 3.6.1.66). Catalysed by XTP/dITP diphosphohydrolase: FCOL_06030.
  3'-AMP => Adenosine. 3'-AMP + H2O <=> Adenosine + Orthophosphate (R01562, EC 3.1.3.6). Catalysed by 5'/3'-nucleotidase: surE.
  Guanosine 3'-phosphate => Guanosine. Guanosine 3'-phosphate + H2O <=> Guanosine + Orthophosphate (R02148, EC 3.1.3.6). Catalysed by 5'/3'-nucleotidase: surE.

[Modules complete in this genome]
  De novo purine biosynthesis, PRPP + glutamine => IMP (M00048)
  Adenine ribonucleotide biosynthesis, IMP => ADP,ATP (M00049)
  Guanine ribonucleotide biosynthesis, IMP => GDP,GTP (M00050)
  Deoxyribonucleotide biosynthesis, ADP/GDP/CDP/UDP => dATP/dGTP/dCTP/dUTP (M00053)
  PRPP biosynthesis, ribose-5P => PRPP (M00005)
